Butanoate metabolism in Pontibacillus marinus BH030004 = DSM 16465

Class: Lipid metabolism. Proteins placed by automatic annotation (unreviewed entries).

Other members. Genes: N783_12115 (A0A0A5HRX9)
